MapMan bin: RNA processing > RNA 3'-end processing > mRNA polyadenylation > Cleavage Stimulatory Factor (CstF) complex > component ESP1
Species: Utricularia gibba
Database: MapMan bin assignment (PLAZA 5.0)
Identifier: 16.3.1.3.4
Parent bin: RNA processing > RNA 3'-end processing > mRNA polyadenylation > Cleavage Stimulatory Factor (CstF) complex

Genes assigned to this bin (1):
- unitig_8.g3895
